Pathway: ABC transporters - Pseudomonas monsensis
KEGG pathway pmoe02010
Organism: Pseudomonas monsensis (Prokaryotes > Bacteria > other Gammaproteobacteria > Pseudomonas)
Derived from the reference map by orthology, which does not show that the pathway is active here.
Class: Environmental Information Processing > Membrane transport

The ATP-binding cassette (ABC) transporters form one of the largest known protein families, and are widespread in bacteria, archaea, and eukaryotes. They couple ATP hydrolysis to active transport of a wide variety of substrates such as ions, sugars, lipids, sterols, peptides, proteins, and drugs. The structure of a prokaryotic ABC transporter usually consists of three components; typically two integral membrane proteins each having six transmembrane segments, two peripheral proteins that bind and hydrolyze ATP, and a periplasmic (or lipoprotein) substrate-binding protein. Many of the genes for the three components form operons as in fact observed in many bacterial and archaeal genomes. On the other hand, in a typical eukaryotic ABC transporter, the membrane spanning protein and the ATP-binding protein are fused, forming a multi-domain protein with the membrane-spanning domain (MSD) and the nucleotide-binding domain (NBD).

[Interactions and regulation (reference wiring, genes placed by orthology)]
* Sulfate/Thiosulfate is linked to the complex of HV782_002035 [cysA] + cysW + cysT + HV782_008965 [cysP] (relation type not given).
* Orthophosphate is linked to the complex of pstB + pstA + pstC/HV782_000530 [pstC] + pstS/HV782_000535 [pstS]/HV782_018685 [pstS] (relation type not given).
* L-Lysine/L-Arginine/L-Ornithine is linked to the complex of HV782_007105 [hisQ] + HV782_007100 [hisM] + HV782_007090 [hisP] (relation type not given).
* Orthophosphoric monoester is linked to the complex of HV782_016555 [phnC] + phnE/HV782_016560 [phnE] + HV782_016550 [phnD] (relation type not given).
* L-Histidine is linked to the complex of HV782_007090 [hisP] + HV782_007105 [hisQ] + HV782_007100 [hisM] + HV782_007110 [hisJ] (relation type not given).
* Lipopolysaccharide is linked to the complex of HV782_020710 [wzt] + HV782_020705 [wzm] (relation type not given).
* Taurine is linked to the complex of tauB + tauC + tauA (relation type not given).
* Alkanesulfonate is linked to the complex of ssuB group (ssuB, HV782_001730 [ssuB], HV782_002085 [ssuB], HV782_013230 [ssuB]) + ssuC group (ssuC, HV782_001735 [ssuC], HV782_002090 [ssuC], HV782_012420 [ssuC], HV782_013225 [ssuC]) + HV782_002095 [ssuA] group (HV782_002095 [ssuA], HV782_012425 [ssuA], HV782_012430 [ssuA], HV782_013220 [ssuA], HV782_017305 [ssuA], HV782_027880 [ssuA]) (relation type not given).
* L-Glutamate/L-Aspartate is linked to the complex of HV782_023260 [gltL] + HV782_023250 [gltJ] + HV782_023255 [gltK] + HV782_023245 [gltI] (relation type not given).
* Fe3+ is linked to the complex of HV782_015455 [afuC]/HV782_023165 [afuC]/HV782_027660 [afuC] + HV782_003630 [afuB] group (HV782_003630 [afuB], HV782_015450 [afuB], HV782_027655 [afuB], HV782_027960 [afuB]) + HV782_003635 [afuA] group (HV782_003635 [afuA], HV782_015445 [afuA], HV782_027650 [afuA], HV782_027965 [afuA]) (relation type not given).
* Molybdate is linked to the complex of modC + modB + modA/HV782_018035 [modA] (relation type not given).
* L-Cystine is linked to the complex of yecC + tcyL + tcyJ/HV782_027765 [tcyA] (relation type not given).
* L-Amino acid is linked to the complex of HV782_005930 [aapP] + HV782_005925 [aapM] + HV782_005920 [aapQ] + HV782_005915 [aapJ] (relation type not given).
* Lipoprotein is linked to the complex of lolD + HV782_019720 [lolC_E_F]/HV782_019730 [lolC_E_F] (relation type not given).
* Putrescine is linked to the complex of HV782_017745 [potI]/HV782_027810 [potI] + potA + HV782_000605 [potF] group (HV782_000605 [potF], HV782_012745 [potF], HV782_014830 [potF], HV782_015405 [potF], HV782_015865 [potF], HV782_016530 [potF], HV782_017555 [potF], HV782_017750 [potF], HV782_018125 [potF], HV782_027825 [potF], HV782_027830 [potF]) + HV782_017740 [potH]/HV782_027815 [potH] (relation type not given).
* L-Arginine/L-Ornithine is linked to the complex of HV782_021920 [aotP] + HV782_021935 [aotQ] + HV782_021930 [aotM] + HV782_005885 [aotJ]/HV782_011665 [aotJ]/HV782_021940 [aotJ] (relation type not given).
* Lipopolysaccharide is linked to the complex of lptB + lptG + lptF (relation type not given).
* Heme is linked to the complex of ccmA + ccmB + HV782_008890 [ccmC] (relation type not given).
* Maltose/Maltodextrin is linked to ugpC (relation type not given).
* Betaine/Choline/L-Proline is linked to the complex of choV/HV782_002860 [proV] + choW/HV782_002855 [proW] + choX group (choX, HV782_002850 [proX], HV782_002885 [proX], HV782_009045 [proX], HV782_012310 [proX], HV782_022190 [proX], HV782_026990 [proX], HV782_027030 [proX]) (relation type not given).
* Betaine/Choline/L-Proline is linked to the complex of HV782_005060 [opuA] + HV782_005065 [opuBD]/HV782_005075 [opuBD] + HV782_005070 [opuC] (relation type not given).
* Galactose oligosaccharide/Cyclomaltodextrin/Maltodextrin is linked to ugpC (relation type not given).
* L-Lysine/L-Arginine/L-Ornithine is linked to the complex of HV782_002560 [putative lysine/arginine/ornithine/histidine/octopine transport system permease protein] + HV782_002570 [putative lysine/arginine/ornithine/histidine/octopine transport system ATP-binding protein] + HV782_002555 [putative lysine/arginine/ornithine/histidine/octopine transport system permease protein] + HV782_002565 [putative lysine/arginine/ornithine/histidine/octopine transport system substrate-binding protein] (relation type not given).
* L-Valine/L-Leucine/L-Isoleucine is linked to the complex of HV782_003795 [livF]/HV782_007290 [livF] + livG/HV782_003790 [livG] + livM/HV782_007300 [livM] + livH/HV782_003780 [livH] + HV782_003775 [livK]/HV782_007310 [livK]/HV782_017060 [livK] (relation type not given).
* Melibiose/Raffinose/Isomaltotriose is linked to ugpC (relation type not given).
* Mannitol/D-Sorbitol is linked to the complex of ugpC + HV782_014480 [smoG] + HV782_014485 [smoF] + HV782_014490 [smoE] (relation type not given).
* D-Methionine is linked to the complex of HV782_001355 [metN]/HV782_002215 [metN] + HV782_001360 [metI]/HV782_002210 [metI] + HV782_001365 [metQ]/HV782_002160 [metQ]/HV782_002220 [metQ] (relation type not given).
* Urea is linked to the complex of urtE + urtD + urtC + urtB + urtA (relation type not given).
* Sucrose/Maltose/alpha,alpha-Trehalose is linked to ugpC (relation type not given).
* Dipeptide/Heme/5-Aminolevulinate is linked to the complex of HV782_005095 [dppF] + HV782_005100 [dppD] + HV782_005105 [dppC] + HV782_005110 [dppB] + HV782_000120 [dppA] group (HV782_000120 [dppA], HV782_005115 [dppA], HV782_005125 [dppA], HV782_005130 [dppA], HV782_005135 [dppA]) (relation type not given).
* alpha,alpha-Trehalose/Maltose is linked to the complex of ugpC + HV782_015215 [thuG] + HV782_015220 [thuF] + HV782_015225 [thuE] (relation type not given).
* Cellobiose is linked to ugpC (relation type not given).
* alpha-1,5-L-Arabinobiose/alpha-1,5-L-Arabinotriose/alpha-1,5-L-Arabinotetraose is linked to ugpC (relation type not given).
* Chitobiose is linked to ugpC (relation type not given).
* Phospholipid is linked to the complex of HV782_001220 [mlaF]/HV782_005370 [mlaF] + mlaE/HV782_001215 [mlaE] + HV782_005385 [mlaC] + mlaD/HV782_001225 [mlaD] + HV782_005390 [mlaB] (relation type not given).
* Vitamin B12 is linked to HV782_025850 [btuF] (relation type not given).
* D-Glucose/D-Mannose is linked to the complex of ugpC + HV782_022310 [gtsC] + HV782_022315 [gtsB] + HV782_022320 [gtsA] (relation type not given).
* Adenosine/Inosine/Uridine is linked to the complex of HV782_004360 [bmpA] + HV782_004390 [nupC] + HV782_004400 [nupA] + HV782_004395 [nupB] (relation type not given).
* Zinc cation is linked to the complex of znuC/HV782_020075 [znuC] + znuB/HV782_020080 [znuB] + HV782_001325 [znuA]/HV782_020070 [znuA] (relation type not given).
* L-Arabinose is linked to the complex of araG + araH + HV782_021120 [araF] (relation type not given).
* AI-2/D-Ribose/D-Xylose is linked to the complex of HV782_010865 [rbsA] + HV782_010870 [rbsC] + HV782_010860 [rbsB] (relation type not given).
* Glycerol is linked to the complex of HV782_018570 [glpS] + HV782_018555 [glpQ] + HV782_018560 [glpP] + HV782_018545 [glpV] + HV782_018565 [glpT] (relation type not given).

[Genes]
* HV782_008965: sulfate ABC transporter substrate-binding protein [K02048]
* HV782_002020: sulfate ABC transporter substrate-binding protein [K23163]
* cysT (HV782_002025): sulfate ABC transporter permease subunit CysT [K02046]
* cysW (HV782_002030): sulfate ABC transporter permease subunit CysW [K02047]
* HV782_002035: sulfate ABC transporter ATP-binding protein [K02045; EC 7.3.2.3]
* tauA (HV782_002310): taurine ABC transporter substrate-binding protein [K15551]
* tauC (HV782_002300): taurine ABC transporter permease TauC [K15552]
* tauB (HV782_002305): taurine ABC transporter ATP-binding subunit [K10831; EC 7.6.2.7]
* HV782_002095: ABC transporter substrate-binding protein [K15553]
* HV782_012425: aliphatic sulfonate ABC transporter substrate-binding protein [K15553]
* HV782_012430: ABC transporter substrate-binding protein [K15553]
* HV782_013220: ABC transporter substrate-binding protein [K15553]
* HV782_017305: ABC transporter substrate-binding protein [K15553]
* HV782_027880: sulfonate ABC transporter substrate-binding protein [K15553]
* HV782_001735: ABC transporter permease [K15554]
* HV782_002090: ABC transporter permease [K15554]
* HV782_012420: ABC transporter permease [K15554]
* HV782_013225: ABC transporter permease [K15554]
* ssuC (HV782_027870): aliphatic sulfonate ABC transporter permease SsuC [K15554]
* HV782_001730: ABC transporter ATP-binding protein [K15555; EC 7.6.2.14]
* HV782_002085: ABC transporter ATP-binding protein [K15555; EC 7.6.2.14]
* HV782_013230: ABC transporter ATP-binding protein [K15555; EC 7.6.2.14]
* ssuB (HV782_027865): aliphatic sulfonates ABC transporter ATP-binding protein [K15555; EC 7.6.2.14]
* modA (HV782_014115): molybdate ABC transporter substrate-binding protein [K02020]
* HV782_018035: substrate-binding domain-containing protein [K02020]
* modB (HV782_014110): molybdate ABC transporter permease subunit [K02018]
* modC (HV782_014105): molybdenum ABC transporter ATP-binding protein [K02017; EC 7.3.2.5]
* HV782_003635: extracellular solute-binding protein [K02012]
* HV782_015445: iron ABC transporter substrate-binding protein [K02012]
* HV782_027650: putative 2-aminoethylphosphonate ABC transporter substrate-binding protein [K02012]
* HV782_027965: extracellular solute-binding protein [K02012]
* HV782_003630: iron ABC transporter permease [K02011]
* HV782_015450: iron ABC transporter permease [K02011]
* HV782_027655: putative 2-aminoethylphosphonate ABC transporter permease subunit [K02011]
* HV782_027960: iron ABC transporter permease [K02011]
* HV782_015455: ABC transporter ATP-binding protein [K02010; EC 7.2.2.7]
* HV782_023165: ABC transporter ATP-binding protein [K02010; EC 7.2.2.7]
* HV782_027660: putative 2-aminoethylphosphonate ABC transporter ATP-binding protein [K02010; EC 7.2.2.7]
* HV782_000605: polyamine ABC transporter substrate-binding protein [K11073]
* HV782_012745: polyamine ABC transporter substrate-binding protein [K11073]
* HV782_014830: polyamine ABC transporter substrate-binding protein [K11073]
* HV782_015405: polyamine ABC transporter substrate-binding protein [K11073]
* HV782_015865: polyamine ABC transporter substrate-binding protein [K11073]
* HV782_016530: extracellular solute-binding protein [K11073]
* HV782_017555: extracellular solute-binding protein [K11073]
* HV782_017750: polyamine ABC transporter substrate-binding protein [K11073]
* HV782_018125: extracellular solute-binding protein [K11073]
* HV782_027825: polyamine ABC transporter substrate-binding protein [K11073]
* HV782_027830: polyamine ABC transporter substrate-binding protein [K11073]
* HV782_017745: ABC transporter permease subunit [K11074]
* HV782_027810: ABC transporter permease subunit [K11074]
* HV782_017740: ABC transporter permease subunit [K11075]
* HV782_027815: ABC transporter permease subunit [K11075]
* potA (HV782_017735): polyamine ABC transporter ATP-binding protein [K11076; EC 7.6.2.16]
* potA (HV782_027820): polyamine ABC transporter ATP-binding protein [K11076; EC 7.6.2.16]
* choX (HV782_001160): choline ABC transporter substrate-binding protein [K02002]
* HV782_002850: ABC transporter substrate-binding protein [K02002]
* HV782_002885: choline ABC transporter substrate-binding protein [K02002]
* HV782_009045: glycine betaine ABC transporter substrate-binding protein [K02002]
* HV782_012310: ABC transporter substrate-binding protein [K02002]
* HV782_022190: ABC transporter substrate-binding protein [K02002]
* HV782_026990: choline ABC transporter substrate-binding protein [K02002]
* HV782_027030: choline ABC transporter substrate-binding protein [K02002]
* HV782_002855: proline/glycine betaine ABC transporter permease [K02001]
* choW (HV782_027035): choline ABC transporter permease subunit [K02001]
* HV782_002860: glycine betaine/L-proline ABC transporter ATP-binding protein [K02000; EC 7.6.2.9]
* choV (HV782_027040): choline ABC transporter ATP-binding protein [K02000; EC 7.6.2.9]
* HV782_005070: glycine betaine ABC transporter substrate-binding protein [K05845]
* HV782_005065: ABC transporter permease [K05846]
* HV782_005075: ABC transporter permease [K05846]
* HV782_005060: ABC transporter ATP-binding protein [K05847; EC 7.6.2.9]
* ugpC (HV782_014475): sn-glycerol-3-phosphate ABC transporter ATP-binding protein UgpC [K10111; EC 7.5.2.-]
* ugpC (HV782_015210): sn-glycerol-3-phosphate ABC transporter ATP-binding protein UgpC [K10111; EC 7.5.2.-]
* ugpC (HV782_022305): sn-glycerol-3-phosphate ABC transporter ATP-binding protein UgpC [K10112; EC 7.5.2.-]
* HV782_014490: sugar ABC transporter substrate-binding protein [K10227]
* HV782_014485: sugar ABC transporter permease [K10228]
* HV782_014480: carbohydrate ABC transporter permease [K10229]
* HV782_015225: ABC transporter substrate-binding protein [K10236]
* HV782_015220: sugar ABC transporter permease [K10237]
* HV782_015215: carbohydrate ABC transporter permease [K10238]
* HV782_005385: ABC transporter substrate-binding protein [K07323]
* HV782_001225: MCE family protein [K02067]
* mlaD (HV782_005380): outer membrane lipid asymmetry maintenance protein MlaD [K02067]
* HV782_001215: ABC transporter permease [K02066]
* mlaE (HV782_005375): lipid asymmetry maintenance ABC transporter permease subunit MlaE [K02066]
* HV782_005390: STAS domain-containing protein [K07122]
* HV782_001220: ATP-binding cassette domain-containing protein [K02065]
* HV782_005370: ATP-binding cassette domain-containing protein [K02065]
* HV782_004360: BMP family ABC transporter substrate-binding protein [K07335]
* HV782_004395: ABC transporter permease [K23535]
* HV782_004390: ABC transporter permease [K23536]
* HV782_004400: ABC transporter ATP-binding protein [K23537]
* HV782_022320: ABC transporter substrate-binding protein [K17315]
* HV782_022315: sugar ABC transporter permease [K17316]
* HV782_022310: carbohydrate ABC transporter permease [K17317]
* HV782_010860: sugar ABC transporter substrate-binding protein [K10439]
* HV782_010870: ABC transporter permease [K10440]
* HV782_010865: sugar ABC transporter ATP-binding protein [K10441; EC 7.5.2.7]
* rbsD (HV782_010885): D-ribose pyranase [K06726; EC 5.4.99.62]
* HV782_021120: substrate-binding domain-containing protein [K10537]
* araH (HV782_021110): L-arabinose ABC transporter permease AraH [K10538]
* araG (HV782_021115): L-arabinose ABC transporter ATP-binding protein AraG [K10539; EC 7.5.2.12]
* HV782_018545: ABC transporter substrate-binding protein [K17321]
* HV782_018560: sugar ABC transporter permease [K17322]
* HV782_018555: carbohydrate ABC transporter permease [K17323]
* HV782_018570: ABC transporter ATP-binding protein [K17324]
* HV782_018565: ABC transporter ATP-binding protein [K17325]
* HV782_000535: phosphate ABC transporter substrate-binding protein PstS [K02040]
* pstS (HV782_015390): phosphate ABC transporter substrate-binding protein PstS [K02040]
* HV782_018685: phosphate ABC transporter substrate-binding/OmpA family protein [K02040]
* HV782_000530: ABC transporter permease subunit [K02037]
* pstC (HV782_015385): phosphate ABC transporter permease subunit PstC [K02037]
* pstA (HV782_000525): phosphate ABC transporter permease PstA [K02038]
* pstA (HV782_015380): phosphate ABC transporter permease PstA [K02038]
* pstB (HV782_000520): phosphate ABC transporter ATP-binding protein PstB [K02036; EC 7.3.2.1]
* pstB (HV782_015375): phosphate ABC transporter ATP-binding protein PstB [K02036; EC 7.3.2.1]
* HV782_016550: putative selenate ABC transporter substrate-binding protein [K02044]
* HV782_016560: ABC transporter permease [K02042]
* phnE (HV782_016565): phosphonate ABC transporter, permease protein PhnE [K02042]
* HV782_016555: ATP-binding cassette domain-containing protein [K02041; EC 7.3.2.2]
* HV782_007100: ABC transporter permease [K10015]
* HV782_007105: ABC transporter permease [K10016]
* HV782_007090: ATP-binding cassette domain-containing protein [K10017; EC 7.4.2.1]
* HV782_007110: transporter substrate-binding domain-containing protein [K10014]
* HV782_023245: glutamate/aspartate ABC transporter substrate-binding protein [K10001]
* HV782_023255: ABC transporter permease subunit [K10002]
* HV782_023250: amino acid ABC transporter permease [K10003]
* HV782_023260: amino acid ABC transporter ATP-binding protein [K10004; EC 7.4.2.1]
* HV782_005915: amino acid ABC transporter substrate-binding protein [K09969]
* HV782_005920: amino acid ABC transporter permease [K09970]
* HV782_005925: amino acid ABC transporter permease [K09971]
* HV782_005930: amino acid ABC transporter ATP-binding protein [K09972; EC 7.4.2.1]
* tcyJ (HV782_002255): cystine ABC transporter substrate-binding protein [K02424]
* HV782_027765: transporter substrate-binding domain-containing protein [K02424]
* tcyL (HV782_002250): cystine ABC transporter permease [K10009]
* yecC (HV782_002245): L-cystine ABC transporter ATP-binding protein YecC [K10010; EC 7.4.2.1]
* HV782_005885: ABC transporter substrate-binding protein [K10022]
* HV782_011665: ABC transporter substrate-binding protein [K10022]
* HV782_021940: ABC transporter substrate-binding protein [K10022]
* HV782_021930: ABC transporter permease [K10023]
* HV782_021935: ABC transporter permease [K10024]
* HV782_021920: ATP-binding cassette domain-containing protein [K10025; EC 7.4.2.1]
* HV782_002565: ABC transporter substrate-binding protein [K23055]
* HV782_002560: ABC transporter permease [K23056]
* HV782_002555: ABC transporter permease [K23057]
* HV782_002570: ABC transporter ATP-binding protein [K23058; EC 7.4.2.1]
* HV782_003775: ABC transporter substrate-binding protein [K01999]
* HV782_007310: branched-chain amino acid ABC transporter substrate-binding protein [K01999]
* HV782_017060: ABC transporter substrate-binding protein [K01999]
* HV782_003780: branched-chain amino acid ABC transporter permease [K01997]
* livH (HV782_007305): high-affinity branched-chain amino acid ABC transporter permease LivH [K01997]
* livM (HV782_003785): high-affinity branched-chain amino acid ABC transporter permease LivM [K01998]
* HV782_007300: high-affinity branched-chain amino acid ABC transporter permease LivM [K01998]
* HV782_003790: ATP-binding cassette domain-containing protein [K01995]
* livG (HV782_007295): high-affinity branched-chain amino acid ABC transporter ATP-binding protein LivG [K01995]
* HV782_003795: ABC transporter ATP-binding protein [K01996]
* HV782_007290: ABC transporter ATP-binding protein [K01996]
* HV782_001365: MetQ/NlpA family ABC transporter substrate-binding protein [K02073]
* HV782_002160: MetQ/NlpA family ABC transporter substrate-binding protein [K02073]
* HV782_002220: MetQ/NlpA family ABC transporter substrate-binding protein [K02073]
* HV782_001360: ABC transporter permease [K02072]
* HV782_002210: ABC transporter permease [K02072]
* HV782_001355: methionine ABC transporter ATP-binding protein [K02071]
* HV782_002215: ATP-binding cassette domain-containing protein [K02071]
* urtA (HV782_003960): urea ABC transporter substrate-binding protein [K11959]
* urtB (HV782_003955): urea ABC transporter permease subunit UrtB [K11960]
* urtC (HV782_003950): urea ABC transporter permease subunit UrtC [K11961]
* urtD (HV782_003945): urea ABC transporter ATP-binding protein UrtD [K11962]
* urtE (HV782_003940): urea ABC transporter ATP-binding subunit UrtE [K11963]
* HV782_000120: ABC transporter substrate-binding protein [K12368]
* HV782_005115: ABC transporter substrate-binding protein [K12368]
* HV782_005125: ABC transporter substrate-binding protein [K12368]
* HV782_005130: ABC transporter substrate-binding protein [K12368]
* HV782_005135: ABC transporter substrate-binding protein [K12368]
* HV782_005110: ABC transporter permease subunit [K12369]
* HV782_005105: ABC transporter permease subunit [K12370]
* HV782_005100: ABC transporter ATP-binding protein [K12371]
* HV782_005095: ABC transporter ATP-binding protein [K12372]
* HV782_013545: extracellular solute-binding protein [K13893]
* HV782_017410: extracellular solute-binding protein [K13893]
* HV782_017415: extracellular solute-binding protein [K13893]
* HV782_019180: extracellular solute-binding protein [K13893]
* HV782_013540: microcin C ABC transporter permease YejB [K13894]
* HV782_017420: microcin C ABC transporter permease YejB [K13894]
* yejB (HV782_019185): microcin C ABC transporter permease YejB [K13894]
* HV782_013535: ABC transporter permease [K13895]
* HV782_017425: ABC transporter permease [K13895]
* HV782_019190: ABC transporter permease [K13895]
* HV782_013530: ABC transporter ATP-binding protein [K13896]
* HV782_017430: ABC transporter ATP-binding protein [K13896]
* HV782_019195: ABC transporter ATP-binding protein [K13896]
* HV782_025850: cobalamin-binding protein [K06858]
* HV782_001325: zinc ABC transporter substrate-binding protein [K09815]
* HV782_020070: metal ABC transporter substrate-binding protein [K09815]
* znuB (HV782_001340): zinc ABC transporter permease subunit ZnuB [K09816]
* HV782_020080: metal ABC transporter permease [K09816]
* znuC (HV782_001335): zinc ABC transporter ATP-binding protein ZnuC [K09817; EC 7.2.2.20]
* HV782_020075: metal ABC transporter ATP-binding protein [K09817; EC 7.2.2.20]
* HV782_020705: ABC transporter permease [K09690]
* HV782_020710: ABC transporter ATP-binding protein [K09691; EC 7.5.2.14]
* HV782_019720: lipoprotein-releasing ABC transporter permease subunit [K09808]
* HV782_019730: lipoprotein-releasing ABC transporter permease subunit [K09808]
* lolD (HV782_019725): lipoprotein-releasing ABC transporter ATP-binding protein LolD [K09810; EC 7.6.2.-]
* ccmD (HV782_008895): heme exporter protein CcmD [K02196]
* HV782_008890: heme ABC transporter permease [K02195]
* ccmB (HV782_008885): heme exporter protein CcmB [K02194]
* ccmA (HV782_008880): cytochrome c biogenesis heme-transporting ATPase CcmA [K02193; EC 7.6.2.5]
* lptF (HV782_006010): LPS export ABC transporter permease LptF [K07091]
* lptG (HV782_006015): LPS export ABC transporter permease LptG [K11720]
* lptB (HV782_005345): LPS export ABC transporter ATP-binding protein [K06861; EC 7.5.2.5]
* ftsX (HV782_027495): permease-like cell division protein FtsX [K09811]
* ftsE (HV782_027500): cell division ATP-binding protein FtsE [K09812]
* msbA (HV782_003320): lipid A export permease/ATP-binding protein MsbA [K11085; EC 7.5.2.6]
* HV782_008115: ABC transporter ATP-binding protein/permease [K18893]
* HV782_015085: ABC transporter ATP-binding protein/permease [K18893]
* HV782_001715: type I secretion system permease/ATPase [K12541]
* HV782_008280: type I secretion system permease/ATPase [K12541]
* HV782_012605: type I secretion system permease/ATPase [K12536]
* HV782_014845: type I secretion system permease/ATPase [K12536]
* HV782_010450: MacB family efflux pump subunit [K05685; EC 7.6.2.-]
* HV782_017235: MacB family efflux pump subunit [K05685; EC 7.6.2.-]
* HV782_010420: cyclic peptide export ABC transporter [K06160]
* HV782_005160: ABC transporter ATP-binding protein/permease [K02471]
